Proline biosynthesis in Leptospirillum ferriphilum ML-04

Genome GCF_000299235.1 (Other_Bacteria); 3 of 4 orthologous groups present.

- ProB, Glutamate 5-kinase (COG0263; EC 2.7.2.11): LFML04_RS00580 (WP_038506526.1, 375 aa)
  L-glutamate + ATP = L-glutamyl 5-phosphate + ADP
- ProA, Gamma-glutamyl phosphate reductase (COG0014; EC 1.2.1.41): LFML04_RS00585 (WP_014959902.1, 421 aa)
  L-glutamate 5-semialdehyde + phosphate + NADP(+) = L-glutamyl 5-phosphate + NADPH + H(+)
- ProC, Pyrroline-5-carboxylate reductase (COG0345; EC 1.5.1.2): LFML04_RS04090 (WP_228369431.1, 288 aa)
  (1) L-proline + NAD(+) = (S)-1-pyrroline-5-carboxylate + NADH + 2 H(+). (2) L-proline + NADP(+) = (S)-1-pyrroline-5-carboxylate + NADPH + 2 H(+)
Not found in this genome: OCDMu (COG2423)
